A KEGG organism pathway
Organism: Methylobacter arcticus (Prokaryotes > Bacteria > other Gammaproteobacteria > Methylobacter)
Genes are placed on KEGG's reference pathway by orthology. The organism may not use every step.
Only part of this genome's gene assignments is listed here.

## Reactions
  O-Phospho-4-hydroxy-L-threonine => 2-Amino-3-oxo-4-phosphonooxybutyrate. O-Phospho-4-hydroxy-L-threonine + NAD+ <=> 2-Amino-3-oxo-4-phosphonooxybutyrate + NADH + H+ (R05681, EC 1.1.1.262). Catalysed by 4-hydroxythreonine-4-phosphate dehydrogenase: pdxA (ABXJ76_07390).
  2-Amino-3-oxo-4-phosphonooxybutyrate => 3-Amino-2-oxopropyl phosphate. 2-Amino-3-oxo-4-phosphonooxybutyrate <=> 3-Amino-2-oxopropyl phosphate + CO2 (R07406, EC 1.1.1.262). Catalysed by 4-hydroxythreonine-4-phosphate dehydrogenase: pdxA.

This pathway is Vitamin B6 metabolism - Methylobacter arcticus.
KEGG pathway maac00750
Class: Metabolism > Metabolism of cofactors and vitamins
